MapMan bin: Phytohormone action > jasmonic acid > perception and signal transduction > jasmonate-mediated regulatory activity
Species: Solanum tuberosum
Database: MapMan bin assignment (Mercator4 v7, UniTato)
Identifier: 10.7.2.2
Parent bin: Phytohormone action > jasmonic acid > perception and signal transduction
Child terms with annotated genes: 10 > 7 > 2 > 2 > 1 (1); Phytohormone action > jasmonic acid > perception and signal transduction > jasmonate-mediated regulatory activity > substrate adaptor *(SKIP31) of SCF E3 ubiquitin ligase activity (2); 10 > 7 > 2 > 2 > 3 (4)

10 > 7 > 2 > 2 > 1 (1):
Soltu.DM.09G003620

Phytohormone action > jasmonic acid > perception and signal transduction > jasmonate-mediated regulatory activity > substrate adaptor *(SKIP31) of SCF E3 ubiquitin ligase activity (2):
Soltu.DM.08G003300, Soltu.DM.08G020240

10 > 7 > 2 > 2 > 3 (4):
- Soltu.DM.06G030530
- Soltu.DM.09G005830
- Soltu.DM.10G021050
- Soltu.DM.11G022970
